# Distigmine Action Pathway (SMP0126700)

Organism: Homo sapiens
Category: Metabolite Pathway / Drug Action

## Description
Distigmine is a cholinesterase inhibitor, a parasympathomimetic agent used in the treatment of neurogenic bladder dysfunction and or myasthenia gravis. This is an experimental drug that acts by inhibiting cholinesterase and also binds directly to nicotinic and muscarinic receptors in order to stimulate detrusor muscles in those who suffer from detrusor underactivity.

## Reactions among these elements
1. Acetylcholine  => Choline; catalyst: Acetylcholinesterase (ACHE), Choline O-acetyltransferase (CHAT)

## Proteins
Voltage-dependent L-type calcium channel subunit alpha-1C (CACNA1C, Q13936); Acetylcholinesterase (ACHE, P22303); Myosin light chain 3 (MYL3, P08590); Vesicular acetylcholine transporter (SLC18A3, Q16572); High affinity choline transporter 1 (SLC5A7, Q9GZV3); Choline O-acetyltransferase (CHAT, P28329); Calmodulin-1 (CALM1, P0DP23); Kinase; Calmodulin

## Genes in the diagram
MYLK2, CACNB1, PPP1CB

## Compounds and other labels in the diagram
Acetic acid; Acetyl-CoA; Acetylcholine ; Calcium; Choline; Coenzyme A; Magnesium; Manganese; Sodium; Water

## References
PMID 20410601, PMID 15787326, PMID 1339386, PMID 12756141, PMID 1337937, PMID 11239002, PMID 2263619, PMID 8299725, PMID 6385987, PMID 7925473, PMID 12508121, PMID 3417683, PMID 3357795, PMID 2789520, PMID 1321501